# Ascorbate and aldarate metabolism - Mycolicibacterium vanbaalenii
KEGG pathway mva00053
Organism: Mycolicibacterium vanbaalenii (Prokaryotes > Bacteria > Actinomycetota > Mycolicibacterium)
Genes are placed on KEGG's reference pathway by orthology. The organism may not use every step.
Class: Metabolism > Carbohydrate metabolism

## Reactions
- UDP-glucose => UDP-glucuronate. UDP-glucose + H2O + 2 NAD+ <=> UDP-glucuronate + 2 NADH + 2 H+ (R00286, EC 1.1.1.22). Catalysed by UDPglucose 6-dehydrogenase: Mvan_0598.
- D-Glucuronolactone <=> D-Glucarate. D-Glucuronolactone + NAD+ + 2 H2O <=> D-Glucarate + NADH + H+ (R02957, EC 1.2.1.3). Catalysed by aldehyde dehydrogenase (NAD+): Mvan_0105, Mvan_0240, Mvan_0904, Mvan_2005, Mvan_2226, Mvan_2878, Mvan_4156, Mvan_4953, Mvan_5157.
- D-Glucarate <=> 5-Dehydro-4-deoxy-D-glucarate. D-Glucarate <=> 5-Dehydro-4-deoxy-D-glucarate + H2O (R02752, EC 4.2.1.40). Catalysed by glucarate dehydratase: Mvan_1017, Mvan_1029.
- 5-Dehydro-4-deoxy-D-glucarate <=> 2,5-Dioxopentanoate. 5-Dehydro-4-deoxy-D-glucarate <=> 2,5-Dioxopentanoate + H2O + CO2 (R02279, EC 4.2.1.41). Catalysed by 5-dehydro-4-deoxyglucarate dehydratase: Mvan_1030.
- 2,5-Dioxopentanoate <=> 2-Oxoglutarate. 2,5-Dioxopentanoate + NADP+ + H2O <=> 2-Oxoglutarate + NADPH + H+ (R00264, EC 1.2.1.26, 1.2.1.3). Catalysed by aldehyde dehydrogenase (NAD+): Mvan_0105, Mvan_0240, Mvan_0904, Mvan_2005, Mvan_2226, Mvan_2878, Mvan_4156, Mvan_4953, Mvan_5157; 2,5-dioxopentanoate dehydrogenase: Mvan_1031.
- D-Glucarate <=> 2-Dehydro-3-deoxy-D-glucarate. D-Glucarate <=> 2-Dehydro-3-deoxy-D-glucarate + H2O (R08056, EC 4.2.1.40). Catalysed by glucarate dehydratase: Mvan_1017, Mvan_1029.
